Organism: Rattus norvegicus (translated from human by orthology)
Evidence: text mining, prediction, high-throughput screens or automatic expansion of pathway diagrams; not curated as such by hand

Text-mined or predicted regulation:
1. Transcription factors without a cited paper, each regulates transcription of [this gene product]: A0A8I5ZMQ8, E2f4, Ets1, Foxa1, Gata3, Mitf, Tal1, Tfap2c, Zfp263 [PAZAR, DoRothEA confidence D]

Target: Dipk2a
Identifier: A0A0G2K1M5